L-tryptophan degradation via kynurenine pathway in Streptacidiphilus jiangxiensis

Class: Amino-acid degradation. Proteins placed by automatic annotation (unreviewed entries).

Sub-pathway: L-kynurenine from L-tryptophan
Step 1 of 2: tryptophan 2,3-dioxygenase (EC 1.13.11.11). Genes: kynA (SAMN05414137_10119, A0A1H7F0H1)
  L-tryptophan + O2 = N-formyl-L-kynurenine [RHEA:24536]
